Mismatch repair - Lepeophtheirus salmonis (salmon louse)
KEGG pathway lsm03430
Organism: Lepeophtheirus salmonis (salmon louse) (Eukaryotes > Animals > other Arthropods > Crustaceans)
Genes are placed on KEGG's reference pathway by orthology. The organism may not use every step.
Class: Genetic Information Processing > Replication and repair

Genes:
  Pms2 (121120640): mismatch repair endonuclease PMS2 isoform X1 [K10858]
  Mlh1 (121125943): DNA mismatch repair protein Mlh1 [K08734]
  121120155: DNA mismatch repair protein Msh6 [K08737]
  spel1 (121123639): DNA mismatch repair protein Msh2 [K08735]
  121127831: uncharacterized protein [K08736]
  121116689: uncharacterized protein [K08739]
  Gnf1 (121132522): replication factor C subunit 1 [K10754]
  121121835: LOW QUALITY PROTEIN: replication factor C subunit 4-like [K10755]
  121123096: replication factor C subunit 4 [K10755]
  RfC4 (121130188): replication factor C subunit 2 [K10755]
  RfC38 (121115043): replication factor C subunit 3 [K10756]
  RfC3 (121119081): replication factor C subunit 5 [K10756]
  PCNA (121132555): proliferating cell nuclear antigen [K04802]
  tos (121125359): exonuclease 1 [K10746; EC 3.1.-.-]
  121131986: replication protein A 70 kDa DNA-binding subunit [K07466]
  RPA2 (121130002): replication protein A 32 kDa subunit [K10739]
  PolD1 (121115687): DNA polymerase delta catalytic subunit [K02327; EC 2.7.7.7]
  PolD2 (121126185): DNA polymerase delta subunit 2 [K02328]
  121125604: uncharacterized protein [K03504]
